Organism: Mucilaginibacter ginsenosidivorans. Proteins placed by automatic annotation (unreviewed entries).

Member: anhydro-N-acetylmuramic acid kinase (EC 2.7.1.170). Genes: anmK (FRZ54_01470, A0A5B8UQK4)
  1,6-anhydro-N-acetyl-beta-muramate + ATP + H2O = N-acetyl-D-muramate 6-phosphate + ADP + H(+) [RHEA:24952]

Pathway: 1,6-anhydro-N-acetylmuramate degradation (amino-sugar metabolism) in Mucilaginibacter ginsenosidivorans.
